Phenylacetate degradation in Bordetella ansorpii

Class: Aromatic compound metabolism. Proteins placed by automatic annotation (unreviewed entries).

Member: phenylacetate--CoA ligase (EC 6.2.1.30). Genes: paaK_2 (SAMEA3906486_01810, A0A157SC82)
  2-phenylacetate + ATP + CoA = phenylacetyl-CoA + AMP + diphosphate [RHEA:20956]
